AGORA2 Haemophilus parahaemolyticus HK385: Alanine and aspartate metabolism
Organism: Haemophilus parahaemolyticus HK385
8 reactions and 8 genes.
Reactions are grouped by the subsystem they have in other AGORA2 strains.

1. Alanine Racemase (ALAR), EC 5.1.1.1
   L-alanine ⇌ D-alanine  (cytoplasm)
   Genes: HMPREF1050_RS09150

2. D-alanine--D-alanine ligase (EC 6.3.2.4) (ALAALA)
   2 D-alanine + ATP → ADP + D-Alanyl-D-alanine + proton + hydrogenphosphate  (cytoplasm)

3. Argininosuccinate Lyase (ARGSL), EC 4.3.2.1
   N(omega)-(L-Arginino)succinate ⇌ L-arginine + Fumarate  (cytoplasm)
   Genes: HMPREF1050_RS09215

4. Argininosuccinate Synthase (ARGSS), EC 6.3.4.5
   L-aspartate + ATP + L-citrulline → AMP + N(omega)-(L-Arginino)succinate + proton + Diphosphate  (cytoplasm)
   Genes: HMPREF1050_RS03545

5. asparagine synthetase (ASNS2), EC 6.3.1.1
   L-aspartate + ATP + Ammonium → AMP + L-asparagine + proton + Diphosphate  (cytoplasm)
   Genes: HMPREF1050_RS04730

6. L-Asparagine Amidohydrolase / Cyanoamino Acid Metabolism / Nitrogen Metabolism Ec:3.5.1.1 Ec:3.5.1.38 (r0127)
   L-asparagine + Water → L-aspartate + Ammonium  (cytoplasm)
   Genes: HMPREF1050_RS01425

7. L-aspartase (ASPT), EC 4.3.1.1
   L-aspartate → Fumarate + Ammonium  (cytoplasm)
   Genes: HMPREF1050_RS06140

8. Aspartate Transaminase (ASPTA), EC 2.6.1.1
   2-Oxoglutarate + L-aspartate ⇌ L-glutamate + Oxaloacetate  (cytoplasm)
   Genes: HMPREF1050_RS06710 or HMPREF1050_RS01325